Terpenoid backbone biosynthesis in unclassified Ruminococcus (metagenomic species pangenome msp_2006)
Subsystem of Gut microbiome atlas model msp_2006, a genome-scale metabolic model of unclassified Ruminococcus (metagenomic species pangenome msp_2006). It holds 13 reactions.
The model file names no subsystems; reactions are grouped by the subsystem or pathway that their identifiers have in BiGG, VMH, KEGG or MetaCyc, so a group may be only a fragment of its pathway.

reaction | equation | compartment | EC | gene rule | PMID
rxn01500: (R)-Mevalonate:NAD+ oxidoreductase (CoA-acetylating) | 2 NAD + CoA + Mevalonic acid ⇌ 2 NADH + 2 H+ + HMG-CoA | cytosol | 1.1.1.88 | - | -
rxn02322: ATP:(R)-5-phosphomevalonate phosphotransferase | ATP + 5-phosphomevalonate ⇌ ADP + 5-diphosphomevalonate | cytosol | 2.7.4.2 | - | -
rxn00829: ATP:(R)-5-diphosphomevalonate carboxy-lyase (dehydrating) | ATP + 5-diphosphomevalonate → ADP + Phosphate + CO2 + Isopentenyldiphosphate | cytosol | 4.1.1.33 | - | -
rxn00830: Isopentenyl-diphosphate delta3-delta2-isomerase | Isopentenyldiphosphate ⇌ DMAPP | cytosol | 5.3.3.2 | - | -
rxn01213: Dimethylallyl-diphosphate:isopentenyl-diphosphate | Isopentenyldiphosphate + DMAPP → PPi + Geranyldiphosphate | cytosol | 2.5.1.1, 2.5.1.10, 2.5.1.29 | - | -
rxn01466: Geranyl-diphosphate:isopentenyl-diphosphate geranyltrans-transferase | Isopentenyldiphosphate + Geranyldiphosphate → PPi + Farnesyldiphosphate | cytosol | 2.5.1.1, 2.5.1.10, 2.5.1.29 | - | -
rxn01486: trans,trans-Farnesyl-diphosphate:isopentenyl-diphosphate | Isopentenyldiphosphate + Farnesyldiphosphate → PPi + Geranylgeranyl diphosphate | cytosol | 2.5.1.29 | - | -
rxn10785: decaprenyl synthase | 7 Isopentenyldiphosphate + Farnesyldiphosphate → 7 PPi + all trans Decaprenyl diphosphate | cytosol | 2.5.1.91 | - | -
rxn03908: ATP: 4-(Cytidine 5'-diphospho)-2-C-methyl-D-erythritol | ATP + 4--cytidine5-diphospho-2-C-methyl-D-erythritol ⇌ ADP + 2-phospho-4--cytidine5-diphospho-2-C-methyl-D-erythritol | cytosol | 2.7.1.148 | - | -
rxn03958: 1-Deoxy-D-xylulose-5-phosphate isomeroreductase | NADP + 2-C-methyl-D-erythritol4-phosphate ⇌ NADPH + H+ + 1-deoxy-D-xylulose5-phosphate | cytosol | 1.1.1.267 | - | -
rxn14070: (E)-4-hydroxy-3-methylbut-2-en-1-yl-diphosphate:oxidized ferredoxinoxidoreductase (hydrating) | 2-C-methyl-D-erythritol2-4-cyclodiphosphate + 2 Reducedferredoxin ⇌ H2O + 1-Hydroxy-2-methyl-2-butenyl 4-diphosphate + 2 Oxidizedferredoxin | cytosol | 1.17.7.1 | - | -
rxn04113: isopentenyl-diphosphate:NAD(P)+ oxidoreductase | NADPH + H+ + 1-Hydroxy-2-methyl-2-butenyl 4-diphosphate → H2O + NADP + Isopentenyldiphosphate | cytosol | 1.17.1.2 | - | -
rxn08352: 1-hydroxy-2-methyl-2-(E)-butenyl 4-diphosphate reductase (dmpp) | NADH + H+ + 1-Hydroxy-2-methyl-2-butenyl 4-diphosphate → H2O + NAD + DMAPP | cytosol | 1.17.1.2 | - | -